Peptidyl-diphthamide biosynthesis in Spermophilus dauricus

Class: Protein modification. Proteins placed by automatic annotation (unreviewed entries).

Member: diphthine--ammonia ligase (EC 6.3.1.14). Genes: ENSSDAG00000022148.1 (A0A8C9QP21)
  diphthine-[translation elongation factor 2] + NH4(+) + ATP = diphthamide-[translation elongation factor 2] + AMP + diphosphate + H(+) [RHEA:19753]
Member: 2-(3-amino-3-carboxypropyl)histidine synthase (EC 2.5.1.108). Genes: ENSSDAG00000019581.1 (A0A8C9QHP0)
  L-histidyl-[translation elongation factor 2] + S-adenosyl-L-methionine = 2-[(3S)-amino-3-carboxypropyl]-L-histidyl-[translation elongation factor 2] + S-methyl-5'-thioadenosine + H(+) [RHEA:36783]
Member: diphthine methyl ester synthase (EC 2.1.1.314). Genes: ENSSDAG00000004850.1 (A0A8C9UKY2)
  2-[(3S)-amino-3-carboxypropyl]-L-histidyl-[translation elongation factor 2] + 4 S-adenosyl-L-methionine = diphthine methyl ester-[translation elongation factor 2] + 4 S-adenosyl-L-homocysteine + 3 H(+) [RHEA:42652]
Other members. Genes: ENSSDAG00000012230.1 (A0A8C9PWH8)
